Organism: Arabidopsis thaliana
Source: MapMan bin assignment (MapMan store resource 532)

Genes assigned to this bin (1):
- UNE5 (thioredoxin family protein)

MapMan bin: Protein modification > cysteine disulfide formation > endoplasmic reticulum > protein disulfide isomerase (PDI-S)
Identifier: 18.12.1.6
Parent bin: Protein modification > cysteine disulfide formation > endoplasmic reticulum
